L-leucine degradation in Macrostomum lignano

Class: Amino-acid degradation. Proteins placed by automatic annotation (unreviewed entries).

Sub-pathway: (S)-3-hydroxy-3-methylglutaryl-CoA from 3-isovaleryl-CoA
Step 1 of 3: isovaleryl-CoA dehydrogenase (EC 1.3.8.4); short-chain acyl-CoA dehydrogenase (EC 1.3.8.1). Genes: A0A1I8HCV4, BOX15_Mlig032956g2 (A0A267ECG1)
  3-methylbutanoyl-CoA + oxidized [electron-transfer flavoprotein] + H(+) = 3-methylbut-2-enoyl-CoA + reduced [electron-transfer flavoprotein] [RHEA:12276]
  butanoyl-CoA + oxidized [electron-transfer flavoprotein] + H(+) = (2E)-butenoyl-CoA + reduced [electron-transfer flavoprotein] [RHEA:24004]
  hexanoyl-CoA + oxidized [electron-transfer flavoprotein] + H(+) = (2E)-hexenoyl-CoA + reduced [electron-transfer flavoprotein] [RHEA:43464]
  pentanoyl-CoA + oxidized [electron-transfer flavoprotein] + H(+) = (2E)-pentenoyl-CoA + reduced [electron-transfer flavoprotein] [RHEA:43456]
Step 1 of 3: isovaleryl-CoA dehydrogenase (EC 1.3.8.4); short-chain acyl-CoA dehydrogenase (EC 1.3.8.1). Genes: BOX15_Mlig032956g1 (A0A267EHZ5)
  3-methylbutanoyl-CoA + oxidized [electron-transfer flavoprotein] + H(+) = 3-methylbut-2-enoyl-CoA + reduced [electron-transfer flavoprotein] [RHEA:12276]
  pentanoyl-CoA + oxidized [electron-transfer flavoprotein] + H(+) = (2E)-pentenoyl-CoA + reduced [electron-transfer flavoprotein] [RHEA:43456]
  butanoyl-CoA + oxidized [electron-transfer flavoprotein] + H(+) = (2E)-butenoyl-CoA + reduced [electron-transfer flavoprotein] [RHEA:24004]
  hexanoyl-CoA + oxidized [electron-transfer flavoprotein] + H(+) = (2E)-hexenoyl-CoA + reduced [electron-transfer flavoprotein] [RHEA:43464]
Step 1 of 3: isovaleryl-CoA dehydrogenase (EC 1.3.8.4); short-chain acyl-CoA dehydrogenase (EC 1.3.8.1). Genes: BOX15_Mlig019481g1 (A0A267EAS0)
  3-methylbutanoyl-CoA + oxidized [electron-transfer flavoprotein] + H(+) = 3-methylbut-2-enoyl-CoA + reduced [electron-transfer flavoprotein] [RHEA:12276]
  pentanoyl-CoA + oxidized [electron-transfer flavoprotein] + H(+) = (2E)-pentenoyl-CoA + reduced [electron-transfer flavoprotein] [RHEA:43456]
  hexanoyl-CoA + oxidized [electron-transfer flavoprotein] + H(+) = (2E)-hexenoyl-CoA + reduced [electron-transfer flavoprotein] [RHEA:43464]
  butanoyl-CoA + oxidized [electron-transfer flavoprotein] + H(+) = (2E)-butenoyl-CoA + reduced [electron-transfer flavoprotein] [RHEA:24004]
Step 2 of 3: methylcrotonoyl-CoA carboxylase (EC 6.4.1.4). Genes: A0A1I8GZD3, A0A1I8HN41, A0A1I8I2L2, A0A1I8IPA4, A0A1I8IW71, BOX15_Mlig006744g3 (A0A267DEC4), BOX15_Mlig021687g3 (A0A267DHL4), BOX15_Mlig006744g1 (A0A267E9B1), BOX15_Mlig021687g2 (A0A267F9S6), BOX15_Mlig006744g2 (A0A267GCJ1), BOX15_Mlig021687g1 (A0A267GWU0)
  3-methylbut-2-enoyl-CoA + hydrogencarbonate + ATP = 3-methyl-(2E)-glutaconyl-CoA + ADP + phosphate + H(+) [RHEA:13589]
